Lipoic acid metabolism in unclassified Akkermansia (metagenomic species pangenome msp_0411)
Subsystem of Gut microbiome atlas model msp_0411, a genome-scale metabolic model of unclassified Akkermansia (metagenomic species pangenome msp_0411). It holds 4 reactions.
The model file names no subsystems; reactions are grouped by the subsystem or pathway that their identifiers have in BiGG, VMH, KEGG or MetaCyc, so a group may be only a fragment of its pathway.

1. octanoyl-[acp]:protein N6-octanoyltransferase (rxn07580), EC 2.3.1.181
   Octanoyl-ACP + Apoprotein => H+ + ACP + Protein N6-(octanoyl)lysine  (cytosol)

2. protein N6-(octanoyl)lysine:sulfur sulfurtransferase (rxn14033), EC 2.8.1.8
   2 S-Adenosyl-L-methionine + 2 S + Protein N6-(octanoyl)lysine => 2 L-Methionine + 2 5'-Deoxyadenosine + Protein N6-(lipoyl)lysine  (cytosol)

3. ATP:lipoate adenylyltransferase (rxn07584), EC 2.7.7.63
   ATP + H+ + Lipoate <=> PPi + Lipoyl-AMP  (cytosol)

4. rxn07585, EC 2.7.7.63
   Lipoyl-AMP + Apoprotein => AMP + H+ + Protein N6-(lipoyl)lysine  (cytosol)